GMP biosynthesis in Sediminivirga luteola

Class: Purine metabolism. Proteins placed by automatic annotation (unreviewed entries).

Sub-pathway: GMP from XMP (L-Gln route)
Step 1 of 1: GMP synthase (glutamine-hydrolyzing) (EC 6.3.5.2). Genes: guaA (GCM10011333_11510, A0A8J2XK25)
  XMP + L-glutamine + ATP + H2O = GMP + L-glutamate + AMP + diphosphate + 2 H(+) [RHEA:11680]
